# Polyketide sugar unit biosynthesis - Aeromonas oralensis
KEGG pathway aoj00523
Organism: Aeromonas oralensis (Prokaryotes > Bacteria > other Gammaproteobacteria > Aeromonas)
Projected from a reference pathway through KEGG orthologs, so not all of it need apply to this organism.
Only part of this genome's gene assignments is listed here.
Class: Metabolism > Metabolism of terpenoids and polyketides

dTDP-L-Rha biosynthesis, Glc-1P => dTDP-L-Rha (module M00793, complete in this genome)
(1) D-Glucose 1-phosphate => dTDP-glucose. Reaction R02328.
(2) dTDP-glucose => dTDP-4-oxo-6-deoxy-D-glucose. dTDP-glucose <=> dTDP-4-oxo-6-deoxy-D-glucose + H2O (R06513, EC 4.2.1.46). Catalysed by dTDP-glucose 4,6-dehydratase: rfbB (ACPDZI_14860).
(3) dTDP-4-oxo-6-deoxy-D-glucose <=> dTDP-4-dehydro-beta-L-rhamnose (R06514, EC 5.1.3.13). Catalysed by dTDP-4-dehydrorhamnose 3,5-epimerase: rfbC (ACPDZI_14850).
(4) dTDP-4-dehydro-beta-L-rhamnose => dTDP-L-rhamnose. dTDP-L-rhamnose + NADP+ <=> dTDP-4-dehydro-beta-L-rhamnose + NADPH + H+ (R02777, EC 1.1.1.133). Catalysed by dTDP-4-dehydrorhamnose reductase: rfbD (ACPDZI_14785).

Further reactions
- dTDP-L-rhamnose => dTDP-3-O-methyl-beta-L-rhamnose. S-Adenosyl-L-methionine + dTDP-L-rhamnose <=> S-Adenosyl-L-homocysteine + dTDP-3-O-methyl-beta-L-rhamnose (R11469, EC 2.1.1.-). Catalysed by dTDP-rhamnose C3-O-methyltransferase: ACPDZI_21785.

Modules complete in this genome
- dTDP-L-Rha biosynthesis, Glc-1P => dTDP-L-Rha (M00793)
